L-phenylalanine biosynthesis in Seonamhaeicola sediminis

Class: Amino-acid biosynthesis. Proteins placed by automatic annotation (unreviewed entries).

Sub-pathway: phenylpyruvate from prephenate
Step 1 of 1: prephenate dehydratase (EC 4.2.1.51). Genes: E1J38_005705 (A0A562YFL6)
  prephenate + H(+) = 3-phenylpyruvate + CO2 + H2O [RHEA:21648]
